complex N-linked glycan biosynthesis (plants) in Scytosiphon promiscuus
Subsystem of fwgem Scytosiphon promiscuus MALE, a genome-scale metabolic model of Scytosiphon promiscuus. It holds 3 reactions and 3 genes.

reaction | equation | compartment | EC | gene rule | PMID
2.4.1.101-RXN | UDP-N-acetyl-α-D-glucosamine + Man5(GlcNAc)2-[protein] (isomer 5A1,2) -> H+ + Man5(GlcNAc)3-[protein] + UDP | cytosol | - | (S_promiscuus_M_contig40_12743_1) or (S_promiscuus_M_contig22_6374_1) | -
RXN-19009 | GDP-β-L-fucose + a β-D-GlcNAc-(1→2)-α-D-Man-(1→3)-[β-D-GlcNAc-(1→2)-α-D-Man-(1→6)]-[β-D-Xyl-(1→2)]-β-D-Man-(1→4)-β-D-GlcNAc-(1→4)-β-D-GlcNAc}-N-Asn-[protein] -> a β-D-GlcNAc-(1→2)-α-D-Man-(1→3)-[β-D-GlcNAc-(1→2)-α-D-Man-(1→6)]-[β-D-Xyl-(1→2)]-β-D-Man-(1→4)-β-D-GlcNAc-(1→4)-[α-L-Fuc-(1→3)]-β-D-GlcNAc}-N-Asn-[protein] + H+ + GDP | cytosol | - | S_promiscuus_M_contig27_7851_1 | -
RXN-19011 | 2 GDP-β-L-fucose + a β-D-Gal-(1→3)-β-D-GlcNAc-(1→2)-α-D-Man-(1→3)-[β-D-Gal-(1→3)-β-D-GlcNAc-(1→2)-α-D-Man-(1→6)]-[β-D-Xyl-(1→2)]-β-D-Man-(1→4)-β-D-GlcNAc-(1→4)-[α-L-Fuc-(1→3)]-β-D-GlcNAc-N-Asn-[protein] -> a β-D-Gal-(1→3)-[α-L-Fuc-(1→4)]-β-D-GlcNAc-(1→2)-α-D-Man-(1→3)-[β-D-Gal-(1→3)-[α-L-Fuc-(1→4)]-β-D-GlcNAc-(1→2)-α-D-Man-(1→6)]-[β-D-Xyl-(1→2)]-β-D-Man-(1→4)-β-D-GlcNAc-(1→4)-[α-L-Fuc-(1→3)]-β-D-GlcNAc-N-Asn-[protein] + 2 GDP + 2 H+ | cytosol | - | S_promiscuus_M_contig27_7851_1 | -